# Vesicle trafficking > post-Golgi trafficking > target membrane fusion > membrane fusion complexes > Qc-type SNARE components

Organism: Brassica napus
Source: MapMan bin assignment (PLAZA 5.0)

Vesicle trafficking > post-Golgi trafficking > target membrane fusion > membrane fusion complexes > Qc-type SNARE components > SYP5-group component (8):
A02p23000, A06p12150, A07p44620, A09p60970, C02p36760, C05p14390, C06p53460, C08p44580

Vesicle trafficking > post-Golgi trafficking > target membrane fusion > membrane fusion complexes > Qc-type SNARE components > SYP6-group component (6):
A07p11150, A08p25480, A09p37550, C03p75320, C05p27490, C07p16800

Vesicle trafficking > post-Golgi trafficking > target membrane fusion > membrane fusion complexes > Qc-type SNARE components > SYP7-group component (12):
C05p58390, A06p21500, C08p36310, C03p69890, A09p53490, A01p42150, A07p07950, A09p18410, C05p42690, A02p31820, C03p69860, A05p39370

Vesicle trafficking > post-Golgi trafficking > target membrane fusion > membrane fusion complexes > Qc-type SNARE components > Bs14-group component (5):
- A07p23960
- A08p11120
- A09p50930
- C06p25230
- C08p33750

Vesicle trafficking > post-Golgi trafficking > target membrane fusion > membrane fusion complexes > Qc-type SNARE components > SFT12-group component (4):
A07p10970, A08p25340, C03p75500, C05p27740

Identifier: 22.3.5.1.4
Parent bin: Vesicle trafficking > post-Golgi trafficking > target membrane fusion > membrane fusion complexes
Child terms with annotated genes: Vesicle trafficking > post-Golgi trafficking > target membrane fusion > membrane fusion complexes > Qc-type SNARE components > SYP5-group component (8); Vesicle trafficking > post-Golgi trafficking > target membrane fusion > membrane fusion complexes > Qc-type SNARE components > SYP6-group component (6); Vesicle trafficking > post-Golgi trafficking > target membrane fusion > membrane fusion complexes > Qc-type SNARE components > SYP7-group component (12); Vesicle trafficking > post-Golgi trafficking > target membrane fusion > membrane fusion complexes > Qc-type SNARE components > Bs14-group component (5); Vesicle trafficking > post-Golgi trafficking > target membrane fusion > membrane fusion complexes > Qc-type SNARE components > SFT12-group component (4)
